One subsystem of AGORA2 Acaricomes phytoseiuli DSM 14247, a genome-scale metabolic model of Acaricomes phytoseiuli DSM 14247, version 2.01: 4 reactions and 6 genes.

reaction | equation | compartment | EC | gene rule | PMID
(5-Glutamyl)-peptide:amino-acid 5-glutamyltransferase | L-3-Cyanoalanine + L-glutamate + H+ ⇌ gamma-Glutamyl-beta-cyanoalanine + H2O | cytosol | 2.3.2.2 | C501_RS0111125 | -
(5-Glutamyl)-peptide:amino-acid 5-glutamyltransferase | L-3-Cyanoalanine + L-glutamate + 2 H+ → gamma-Glutamyl-3-aminopropiononitrile + CO2 + H2O | cytosol | 2.3.2.2 | C501_RS0111125 | -
Alanyl Aminopeptidase (Cys-Gly) | L-cysteinylglycine + H2O → L-cysteine + Glycine | cytosol | 3.4.11.1, 3.4.11.2, 3.4.11.23, 3.4.13.-, 3.4.13.18 | (C501_RS0105815 or C501_RS0101945) or C501_RS0104205 or (C501_RS0102540 or C501_RS0111765) | -
Gamma-glutamyltransferase | L-cysteinylglycine + L-glutamate → Reduced glutathione + H2O | cytosol | 2.3.2.2 | C501_RS0111125 | -

Subsystem: Glutathione metabolism